# Cell cycle organisation > mitosis and meiosis > metaphase to anaphase transition > Anaphase-Promoting Complex/Cyclosome (APC/C)-dependent ubiquitination > APC/C E3 ubiquitin protein ligase complex > catalytic core subcomplex > scaffold component APC2

Organism: Aquilegia oxysepala
Source: MapMan bin assignment (PLAZA 5.0)

Genes assigned to this bin (2):
- Aqoxy3G02559
- Aqoxy3G03456

Identifier: 13.3.3.1.1.3.1
Parent bin: Cell cycle organisation > mitosis and meiosis > metaphase to anaphase transition > Anaphase-Promoting Complex/Cyclosome (APC/C)-dependent ubiquitination > APC/C E3 ubiquitin protein ligase complex > catalytic core subcomplex
